A KEGG organism pathway
Organism: Acinetobacter vivianii (Prokaryotes > Bacteria > other Gammaproteobacteria > Acinetobacter)
Derived from the reference map by orthology, which does not show that the pathway is active here.

Reactions:
- Chorismate <=> Isochorismate (R01717, EC 5.4.4.2). Catalysed by isochorismate synthase: LF296_08740.
- (2S,3S)-2,3-Dihydro-2,3-dihydroxybenzoate => 2,3-Dihydroxybenzoate. (2S,3S)-2,3-Dihydro-2,3-dihydroxybenzoate + NAD+ <=> 2,3-Dihydroxybenzoate + NADH + H+ (R01505, EC 1.3.1.28). Catalysed by 2,3-dihydro-2,3-dihydroxybenzoate dehydrogenase: LF296_08745.
- 2,3-Dihydroxybenzoate => Enterochelin. 6 ATP + 3 2,3-Dihydroxybenzoate + 3 L-Serine <=> Enterochelin + 6 AMP + 6 Diphosphate (R07644, EC 6.3.2.14). Catalysed by enterobactin synthetase component D / holo-[acyl-carrier protein] synthase: LF296_08770; 2,3-dihydroxybenzoate---[aryl-carrier protein] ligase: LF296_08735.

Other genes on the map:
- /: holo-[acyl-carrier protein] synthase [EC:6.3.2.14 2.7.8.7]

This pathway is Biosynthesis of siderophore group nonribosomal peptides - Acinetobacter vivianii.
KEGG pathway aviv01053
Class: Metabolism > Metabolism of terpenoids and polyketides
